Organism: Cynara cardunculus var. scolymus

Inferred computationally, by protein orthology, from the curated rice pathway; names of forms and residue numbers follow that pathway's proteins.

Steps:

Step 1: Cellulose synthase (UDP-forming)
Reaction: UDP-Glc [cytosol] + (1,4-beta-D-glucan) [plant-type cell wall] => UDP [cytosol] + (1,4-beta-D-glucan) [plant-type cell wall]
Catalysed by: cellulose synthase [plasma membrane], cellulose synthase (UDP-forming) activity (EC 2.4.1.12)
Where:
  UDP-Glc = UDP-alpha-D-glucose(2-)
  cellulose synthase = any of Homologues of CESA1 - cellulose synthase A1 (LOC_OS05G08370.1), Ccrd_007358, Ccrd_006989, Ccrd_008551, Ccrd_009856, Ccrd_003237, Homologues of CESA8 - cellulose synthase A8 (LOC_OS07G10770.1), Ccrd_003658
  Homologues of CESA1 - cellulose synthase A1 (LOC_OS05G08370.1) = any of Ccrd_026828, Ccrd_021973, Ccrd_007925
  Homologues of CESA8 - cellulose synthase A8 (LOC_OS07G10770.1) = any of Ccrd_000567, Ccrd_024465

Members (11): Ccrd_000567, Ccrd_003237, Ccrd_003658, Ccrd_006989, Ccrd_007358, Ccrd_007925, Ccrd_008551, Ccrd_009856, Ccrd_021973, Ccrd_024465, Ccrd_026828

Name of the pathway: Cellulose biosynthesis
Plant Reactome R-CCD-1119314; GO: cellulose biosynthetic process (GO:0030244)

Part of: Carbohydrate metabolism